A KEGG organism pathway
Organism: Macaca thibetana thibetana (Pere David's macaque) (Eukaryotes > Animals > Mammals > Primates)
Derived from the reference map by orthology, which does not show that the pathway is active here.

Reaction sequence 1:
Step 1: N-Acylsphingosine => Galactosylceramide. UDP-alpha-D-galactose + N-Acylsphingosine <=> UDP + Galactosylceramide (R01500, EC 2.4.1.47). Catalysed by ceramide galactosyltransferase: UGT8 (126954282).
Step 2: Galactosylceramide => Sulfatide. 3'-Phosphoadenylyl sulfate + Galactosylceramide <=> Adenosine 3',5'-bisphosphate + Sulfatide (R04017, EC 2.8.2.11). Catalysed by galactosylceramide sulfotransferase: GAL3ST1 (126963935).
Step 3: New starting compound: 1-Alkyl-2-acylglycerol => Galactosyl-1-alkyl-2-acylglycerol. 1-Alkyl-2-acylglycerol + UDP-alpha-D-galactose <=> Galactosyl-1-alkyl-2-acylglycerol + UDP (R10804, EC 2.4.1.47). Catalysed by ceramide galactosyltransferase: UGT8.
Step 4: Galactosyl-1-alkyl-2-acylglycerol => Seminolipid. 3'-Phosphoadenylyl sulfate + Galactosyl-1-alkyl-2-acylglycerol <=> Adenosine 3',5'-bisphosphate + Seminolipid (R10805, EC 2.8.2.11). Catalysed by galactosylceramide sulfotransferase: GAL3ST1.

Further reactions:
* 1-(1-Alkenyl)-sn-glycero-3-phosphoethanolamine => O-1-Alk-1-enyl-2-acyl-sn-glycero-3-phosphoethanolamine. Acyl-CoA + 1-(1-Alkenyl)-sn-glycero-3-phosphoethanolamine <=> CoA + O-1-Alk-1-enyl-2-acyl-sn-glycero-3-phosphoethanolamine (R04413, EC 2.3.1.121). Catalysed by lysophospholipid acyltransferase: LPCAT4 (126958840).
* O-1-Alk-1-enyl-2-acyl-sn-glycero-3-phosphoethanolamine => 1-(1-Alkenyl)-sn-glycero-3-phosphoethanolamine. O-1-Alk-1-enyl-2-acyl-sn-glycero-3-phosphoethanolamine + H2O <=> 1-(1-Alkenyl)-sn-glycero-3-phosphoethanolamine + Carboxylate (R07379, EC 3.1.1.4). Catalysed by secretory phospholipase A2: PLA2G1B (126930703), PLA2G10 (126944542), PLA2G12A (126954950), PLA2G2F (126956237), PLA2G2D (126956382), PLA2G2C (126956433), PLA2G2A (126956447), PLA2G2E (126956452), PLA2G5 (126956471), PLA2G12B (126962529), PLA2G3 (126963932); phospholipase B1, membrane-associated: PLB1 (126933846); cytosolic phospholipase A2: PLA2G4C (126943448), PLA2G4A (126950100), PLA2G4D (126959281), PLA2G4F (126959808), PLA2G4E (126959810), PLA2G4B (126959812); calcium-independent phospholipase A2: PLA2G6 (126963704); HRAS-like suppressor 3: PLAAT2 (126935619), PLAAT3 (126935620).
* 1-(1-Alkenyl)-sn-glycero-3-phosphoethanolamine => 1-(1-Alkenyl)-sn-glycerol. 1-(1-Alkenyl)-sn-glycero-3-phosphoethanolamine + H2O <=> 1-(1-Alkenyl)-sn-glycerol + Ethanolamine phosphate (R07380, EC 3.1.4.-). Catalysed by ectonucleotide pyrophosphatase/phosphodiesterase family member 6: ENPP6 (126955288).
* 1-(1-Alkenyl)-sn-glycero-3-phosphoethanolamine => 1-(1-Alkenyl)-sn-glycero-3-phosphate. 1-(1-Alkenyl)-sn-glycero-3-phosphoethanolamine + H2O <=> 1-(1-Alkenyl)-sn-glycero-3-phosphate + Ethanolamine (R07388, EC 3.1.4.39). Catalysed by ectonucleotide pyrophosphatase/phosphodiesterase family member 2: ENPP2 (126961555).
* O-1-Alk-1-enyl-2-acyl-sn-glycero-3-phosphoethanolamine <=> 1-Alkenyl-2-acylglycerol. O-1-Alk-1-enyl-2-acyl-sn-glycero-3-phosphoethanolamine + CMP <=> 1-Alkenyl-2-acylglycerol + CDP-ethanolamine (R07384, EC 2.7.8.1). Catalysed by ethanolaminephosphotransferase: SELENOI (126933658); choline/ethanolamine phosphotransferase: CEPT1 (126929714).
* O-1-Alk-1-enyl-2-acyl-sn-glycero-3-phosphoethanolamine => 2-Acyl-1-(1-alkenyl)-sn-glycero-3-phosphate. O-1-Alk-1-enyl-2-acyl-sn-glycero-3-phosphoethanolamine + H2O <=> 2-Acyl-1-(1-alkenyl)-sn-glycero-3-phosphate + Ethanolamine (R07385, EC 3.1.4.4). Catalysed by phospholipase D1/2: PLD2 (126939667), PLD1 (126948354); phospholipase D3/4: PLD3 (126942030), PLD4 (126958629).
* 1-Alkyl-2-acetyl-sn-glycerol => 2-Acetyl-1-alkyl-sn-glycero-3-phosphocholine. CDP-choline + 1-Alkyl-2-acetyl-sn-glycerol <=> CMP + 2-Acetyl-1-alkyl-sn-glycero-3-phosphocholine (R04321, EC 2.7.8.2). Catalysed by diacylglycerol cholinephosphotransferase: CHPT1 (126931770); choline/ethanolamine phosphotransferase: CEPT1.
* 2-Acetyl-1-alkyl-sn-glycero-3-phosphocholine => 1-Organyl-2-lyso-sn-glycero-3-phosphocholine. 2-Acetyl-1-alkyl-sn-glycero-3-phosphocholine + H2O <=> 1-Organyl-2-lyso-sn-glycero-3-phosphocholine + Acetate (R04452, EC 3.1.1.47). Catalysed by platelet-activating factor acetylhydrolase IB subunit alpha: PAFAH1B1 (126939945).
* 1-Organyl-2-lyso-sn-glycero-3-phosphocholine => 2-Acetyl-1-alkyl-sn-glycero-3-phosphocholine. Acetyl-CoA + 1-Organyl-2-lyso-sn-glycero-3-phosphocholine <=> CoA + 2-Acetyl-1-alkyl-sn-glycero-3-phosphocholine (R03437, EC 2.3.1.67). Catalysed by lysophosphatidylcholine acyltransferase / lyso-PAF acetyltransferase: LPCAT2 (126945114); lysophospholipid acyltransferase: LPCAT4.
* 1-Organyl-2-lyso-sn-glycero-3-phosphocholine => 1-Radyl-2-acyl-sn-glycero-3-phosphocholine. Acyl-CoA + 1-Organyl-2-lyso-sn-glycero-3-phosphocholine <=> CoA + 1-Radyl-2-acyl-sn-glycero-3-phosphocholine (R03438, EC 2.3.1.23). Catalysed by lysophosphatidylcholine acyltransferase / lyso-PAF acetyltransferase: LPCAT2.
* 1-Radyl-2-acyl-sn-glycero-3-phosphocholine => 1-Organyl-2-lyso-sn-glycero-3-phosphocholine. 1-Radyl-2-acyl-sn-glycero-3-phosphocholine + H2O <=> 1-Organyl-2-lyso-sn-glycero-3-phosphocholine + Carboxylate (R07387, EC 3.1.1.4). Catalysed by secretory phospholipase A2: PLA2G1B, PLA2G10, PLA2G12A, PLA2G2F, PLA2G2D, PLA2G2C, PLA2G2A, PLA2G2E, PLA2G5, PLA2G12B, PLA2G3; phospholipase B1, membrane-associated: PLB1; cytosolic phospholipase A2: PLA2G4C, PLA2G4A, PLA2G4D, PLA2G4F, PLA2G4E, PLA2G4B; calcium-independent phospholipase A2: PLA2G6; HRAS-like suppressor 3: PLAAT2, PLAAT3.
* 2-Acyl-1-alkyl-sn-glycero-3-phosphate => 1-Alkyl-2-acylglycerol. 2-Acyl-1-alkyl-sn-glycero-3-phosphate + H2O <=> 1-Alkyl-2-acylglycerol + Orthophosphate (R04162, EC 3.1.3.4). Catalysed by phospholipid phosphatase: PLPP3 (126932743), PLPP2 (126942972), PLPP1 (126957166).
* 1-Alkyl-2-acylglycerol => 1-Alkyl-2-acylglycerophosphoethanolamine. CDP-ethanolamine + 1-Alkyl-2-acylglycerol <=> CMP + 1-Alkyl-2-acylglycerophosphoethanolamine (R06364, EC 2.7.8.1). Catalysed by ethanolaminephosphotransferase: SELENOI; choline/ethanolamine phosphotransferase: CEPT1.
* 1-Alkyl-2-acylglycerophosphoethanolamine => O-1-Alk-1-enyl-2-acyl-sn-glycero-3-phosphoethanolamine. 1-Alkyl-2-acylglycerophosphoethanolamine + 2 Ferrocytochrome b5 + Oxygen + 2 H+ <=> O-1-Alk-1-enyl-2-acyl-sn-glycero-3-phosphoethanolamine + 2 Ferricytochrome b5 + 2 H2O (R04571, EC 1.14.19.77). Catalysed by plasmanylethanolamine desaturase: PEDS1 (126964390).
* 1-Alkyl-2-acylglycerol => 1-Radyl-2-acyl-sn-glycero-3-phosphocholine. 1-Alkyl-2-acylglycerol + CDP-choline <=> 1-Radyl-2-acyl-sn-glycero-3-phosphocholine + CMP (R07389, EC 2.7.8.2). Catalysed by diacylglycerol cholinephosphotransferase: CHPT1; choline/ethanolamine phosphotransferase: CEPT1.
* Acylglycerone phosphate => O-Alkylglycerone phosphate. Acylglycerone phosphate + Long-chain alcohol <=> O-Alkylglycerone phosphate + Long-chain acid anion (R04311, EC 2.5.1.26). Catalysed by alkyldihydroxyacetonephosphate synthase: AGPS (126932067).

This pathway is Ether lipid metabolism - Macaca thibetana thibetana (Pere David's macaque).
KEGG pathway mthb00565
Class: Metabolism > Lipid metabolism

Modules complete in this genome:
* Sulfoglycolipids biosynthesis, ceramide/1-alkyl-2-acylglycerol => sulfatide/seminolipid (M00067)
